Pathway: ABC transporters - Staphylococcus lugdunensis HKU09-01
KEGG pathway slg02010
Organism: Staphylococcus lugdunensis HKU09-01 (Prokaryotes > Bacteria > Bacilli > Staphylococcus)
Projected from a reference pathway through KEGG orthologs, so not all of it need apply to this organism.
Class: Environmental Information Processing > Membrane transport

The ATP-binding cassette (ABC) transporters form one of the largest known protein families, and are widespread in bacteria, archaea, and eukaryotes. They couple ATP hydrolysis to active transport of a wide variety of substrates such as ions, sugars, lipids, sterols, peptides, proteins, and drugs. The structure of a prokaryotic ABC transporter usually consists of three components; typically two integral membrane proteins each having six transmembrane segments, two peripheral proteins that bind and hydrolyze ATP, and a periplasmic (or lipoprotein) substrate-binding protein. Many of the genes for the three components form operons as in fact observed in many bacterial and archaeal genomes. On the other hand, in a typical eukaryotic ABC transporter, the membrane spanning protein and the ATP-binding protein are fused, forming a multi-domain protein with the membrane-spanning domain (MSD) and the nucleotide-binding domain (NBD).

## Interactions and regulation (reference wiring, genes placed by orthology)
  Orthophosphate is linked to the complex of SLGD_01480 [pstB] + SLGD_01481 [pstA] + SLGD_01482 [pstC] + SLGD_01483 [pstS] (relation type not given).
  Orthophosphoric monoester is linked to the complex of SLGD_00527 [phnC] + SLGD_00525 [phnE]/SLGD_00526 [phnE] + SLGD_00528 [phnD]/SLGD_02532 [phnD] (relation type not given).
  Teichoic acid is linked to the complex of SLGD_01058 [tagH]/SLGD_02187 [tagH] + SLGD_01059 [tagG]/SLGD_02186 [tagG] (relation type not given).
  Hemine is linked to the complex of SLGD_00680 [hrtA] + SLGD_00679 [hrtB] (relation type not given).
  Spermidine/Putrescine is linked to the complex of SLGD_01776 [potA] + SLGD_01775 [potB] + SLGD_01774 [potC] + SLGD_01773 [potD] (relation type not given).
  Fe3+ is linked to the complex of SLGD_00128 [afuC] + SLGD_00130 [afuB] + SLGD_00129 [afuA] (relation type not given).
  Molybdate is linked to the complex of SLGD_00748 [modC] + SLGD_00747 [modB] + SLGD_00746 [modA] (relation type not given).
  L-Cystine is linked to the complex of SLGD_00583 [tcyC] + SLGD_00582 [tcyB] + SLGD_00581 [tcyA] (relation type not given).
  Bacitracin is linked to the complex of SLGD_02527 [bceA] + SLGD_02528 [bceB] (relation type not given).
  L-Arginine/L-Lysine/L-Histidine is linked to the complex of SLGD_01103 [artQ] + SLGD_01104 [artR] (relation type not given).
  Maltose/Maltodextrin is linked to SLGD_00082 [msmX]/SLGD_00111 [msmX] (relation type not given).
  Betaine/Choline/L-Proline is linked to the complex of SLGD_00544 [opuA]/SLGD_02112 [opuA] + SLGD_00545 [opuBD]/SLGD_00547 [opuBD]/SLGD_02111 [opuC] + SLGD_00546 [opuC]/SLGD_02111 [opuC] (relation type not given).
  Galactose oligosaccharide/Cyclomaltodextrin/Maltodextrin is linked to SLGD_00082 [msmX]/SLGD_00111 [msmX] (relation type not given).
  Bacitracin is linked to the complex of SLGD_00343 [braD] + SLGD_00344 [braE] (relation type not given).
  Colistin sulfate/Polymyxin B is linked to the complex of SLGD_02164 [vraF] + SLGD_02163 [vraG] (relation type not given).
  Melibiose/Raffinose/Isomaltotriose is linked to SLGD_00082 [msmX]/SLGD_00111 [msmX] (relation type not given).
  Mannitol/D-Sorbitol is linked to SLGD_00082 [msmX]/SLGD_00111 [msmX] (relation type not given).
  D-Methionine is linked to the complex of SLGD_02013 [metN]/SLGD_02453 [metN] + SLGD_02012 [metI]/SLGD_02452 [metI] + SLGD_00391 [metQ]/SLGD_02011 [metQ]/SLGD_02451 [metQ] (relation type not given).
  Sucrose/Maltose/alpha,alpha-Trehalose is linked to SLGD_00082 [msmX]/SLGD_00111 [msmX] (relation type not given).
  Aldotetraouronic acid is linked to the complex of SLGD_00085 [lplC]/SLGD_00114 [lplC] + SLGD_00083 [lplB]/SLGD_00112 [lplB] + SLGD_00084 [lplA]/SLGD_00113 [lplA] (relation type not given).
  Oligopeptide is linked to the complex of SLGD_01876 [oppF] + SLGD_01877 [oppD] + SLGD_01878 [oppC] + SLGD_01879 [oppB] + SLGD_01875 [oppA] (relation type not given).
  Nickel(2+) is linked to the complex of SLGD_00152 [nikE] + SLGD_00151 [nikD] + SLGD_00150 [nikC] + SLGD_00149 [nikB] + SLGD_00148 [nikA] (relation type not given).
  Cellobiose is linked to SLGD_00082 [msmX]/SLGD_00111 [msmX] (relation type not given).
  alpha-1,5-L-Arabinobiose/alpha-1,5-L-Arabinotriose/alpha-1,5-L-Arabinotetraose is linked to SLGD_00082 [msmX]/SLGD_00111 [msmX] (relation type not given).
  Chitobiose is linked to SLGD_00082 [msmX]/SLGD_00111 [msmX] (relation type not given).
  Fe(III)dicitrate is linked to the complex of SLGD_00840 [fecB] + SLGD_00841 [fecC] + SLGD_00842 [fecD] (relation type not given).
  Manganese is linked to the complex of SLGD_02193 [mntA] + SLGD_02194 [mntB] + SLGD_02195 [mntC] (relation type not given).
  D-Glucose/D-Mannose is linked to SLGD_00082 [msmX]/SLGD_00111 [msmX] (relation type not given).
  Zinc cation is linked to the complex of SLGD_01359 [znuC] + SLGD_01360 [znuB] + SLGD_01987 [znuA] (relation type not given).
  Biotin is linked to SLGD_00743 [bioY] (relation type not given).
  Biotin is linked to the complex of SLGD_00063 [ecfT] group (SLGD_00063 [ecfT], SLGD_00092 [ecfT], SLGD_00802 [ecfT], SLGD_01799 [ecfT], SLGD_01923 [ecfT]) + SLGD_00800 [ecfA1] + SLGD_00743 [bioY] + SLGD_00801 [ecfA2] (relation type not given).

## Genes
  SLGD_00063: Transmembrane component of general energizing module of ECF transporters [K16785]
  SLGD_00082: Spermidine Putrescine transport ATP-binding protein potA [K10112; EC 7.5.2.-]
  SLGD_00083: hypothetical protein [K17319]
  SLGD_00084: hypothetical protein [K17318]
  SLGD_00085: hypothetical protein [K17320]
  SLGD_00092: Transmembrane component of energizing module of predicted ECF transporter [K16785]
  SLGD_00111: multiple sugar-binding transport ATP-binding protein [K10112; EC 7.5.2.-]
  SLGD_00112: maltose/maltodextrin transport permease-like protein [K17319]
  SLGD_00113: ABC transporter (membrane spanning protein) [K17318]
  SLGD_00114: maltose/maltodextrin transport permease [K17320]
  SLGD_00128: ABC transporter, ATP-binding protein [K02010; EC 7.2.2.7]
  SLGD_00129: hypothetical protein [K02012]
  SLGD_00130: Ferric iron ABC transporter, permease protein [K02011]
  SLGD_00148: putative substrate binding domain-containing oligopeptide transporter [K15584]
  SLGD_00149: putative membrane permease domain-containing oligopeptide transporter [K15585]
  SLGD_00150: putative membrane permease domain-containing oligopeptide transporter [K15586]
  SLGD_00151: putative ATPase domain-containing oligopeptide transporter [K15587; EC 7.2.2.11]
  SLGD_00152: putative ATPase domain-containing oligopeptide transporter [K10824; EC 7.2.2.11]
  SLGD_00343: ABC transporter, ATP-binding protein [K19083]
  SLGD_00344: ABC transporter permease protein [K19084]
  SLGD_00391: Methionine ABC transporter substrate-binding protein [K02073]
  SLGD_00525: Phosphonate ABC transporter permease protein phnE1 [K02042]
  SLGD_00526: Phosphonate ABC transporter permease protein phnE2 [K02042]
  SLGD_00527: Phosphonate ABC transporter ATP-binding protein [K02041; EC 7.3.2.2]
  SLGD_00528: Phosphonate ABC transporter phosphate-binding periplasmic component [K02044]
  SLGD_00544: Osmotically activated L-carnitine/choline ABC transporter, ATP-binding protein OpuCA [K05847; EC 7.6.2.9]
  SLGD_00545: Osmotically activated L-carnitine/choline ABC transporter, permease protein OpuCB [K05846]
  SLGD_00546: Osmotically activated L-carnitine/choline ABC transporter, substrate-binding protein OpuCC [K05845]
  SLGD_00547: Osmotically activated L-carnitine/choline ABC transporter, permease protein OpuCD [K05846]
  SLGD_00581: Cysteine ABC transporter, substrate-binding protein [K02424]
  SLGD_00582: amino acid ABC transporter, permease protein [K10009]
  SLGD_00583: amino acid ABC transporter, ATP-binding protein [K10010; EC 7.4.2.1]
  SLGD_00588: BsaG protein [K20494]
  SLGD_00589: Lantibiotic ABC transporter permease [K20491]
  SLGD_00590: Bacitracin transport ATP-binding protein bcrA [K20490]
  SLGD_00679: Heme efflux system permease HrtB [K09813]
  SLGD_00680: Heme efflux system ATPase HrtA [K09814; EC 7.6.2.-]
  SLGD_00743: Substrate-specific component BioY of biotin ECF transporter [K03523]
  SLGD_00746: Molybdenum ABC transporter, periplasmic molybdenum-binding protein ModA [K02020]
  SLGD_00747: Molybdenum transport system permease protein ModB [K02018]
  SLGD_00748: Molybdenum transport ATP-binding protein ModC [K02017; EC 7.3.2.5]
  SLGD_00800: ATPase component of general energizing module of ECF transporters [K16786; EC 7.-.-.-]
  SLGD_00801: ATPase component of general energizing module of ECF transporters [K16787; EC 7.-.-.-]
  SLGD_00802: Transmembrane component of general energizing module of ECF transporters [K16785]
  SLGD_00840: Heme ABC type transporter HtsABC, heme-binding protein [K23181]
  SLGD_00841: Heme ABC type transporter HtsABC, permease protein HtsB [K23183]
  SLGD_00842: Heme ABC type transporter HtsABC, permease protein HtsC [K23182]
  SLGD_01058: Teichoic acid export ATP-binding protein TagH [K09693; EC 7.5.2.4]
  SLGD_01059: Teichoic acid translocation permease protein TagG [K09692]
  SLGD_01103: Glutamate ABC transporter, periplasmic glutamine-binding protein [K17077, K23059]
  SLGD_01104: Glutamine transport ATP-binding protein glnQ [K23060; EC 7.4.2.1]
  SLGD_01359: Zinc ABC transporter, ATP-binding protein ZnuC [K09817; EC 7.2.2.20]
  SLGD_01360: Zinc ABC transporter, inner membrane permease protein ZnuB [K09816]
  SLGD_01480: Phosphate transport ATP-binding protein PstB [K02036; EC 7.3.2.1]
  SLGD_01481: Phosphate transport system permease protein PstA [K02038]
  SLGD_01482: Phosphate transport system permease protein PstC [K02037]
  SLGD_01483: Phosphate ABC transporter, periplasmic phosphate-binding protein PstS [K02040]
  SLGD_01773: ABC transporter, periplasmic spermidine putrescine-binding protein potD [K11069]
  SLGD_01774: Spermidine Putrescine ABC transporter permease component potC [K11070]
  SLGD_01775: Spermidine Putrescine ABC transporter permease component potB [K11071]
  SLGD_01776: Spermidine Putrescine transport ATP-binding protein potA [K11072; EC 7.6.2.11]
  SLGD_01799: Transmembrane component YkoC of energizing module of thiamin-regulated ECF transporter for HydroxyMethylPyrimidine [K16785]
  SLGD_01875: Oligopeptide ABC transporter, periplasmic oligopeptide-binding protein oppA [K15580]
  SLGD_01876: Oligopeptide transport ATP-binding protein oppF [K10823]
  SLGD_01877: Oligopeptide transport ATP-binding protein oppD [K15583]
  SLGD_01878: Oligopeptide transport system permease protein oppC [K15582]
  SLGD_01879: Oligopeptide transport system permease protein oppB [K15581]
  SLGD_01920: ABC transporter ATP-binding protein [K14699; EC 7.-.-.-]
  SLGD_01921: ABC transporter ATP-binding protein [K14698; EC 7.-.-.-]
  SLGD_01923: Transmembrane component of energizing module of predicted ECF transporter [K16785]
  SLGD_01987: Zinc ABC transporter, periplasmic-binding protein ZnuA [K09815]
  SLGD_02011: Methionine ABC transporter substrate-binding protein [K02073]
  SLGD_02012: Methionine ABC transporter permease protein [K02072]
  SLGD_02013: Methionine ABC transporter ATP-binding protein [K02071]
  SLGD_02111: Osmotically activated L-carnitine/choline ABC transporter, permease protein OpuCB [K05845, K05846]
  SLGD_02112: Glycine betaine ABC transport system, ATP-binding protein OpuAA [K05847; EC 7.6.2.9]
  SLGD_02163: Bacitracin export permease protein BceB [K19080]
  SLGD_02164: Bacitracin export ATP-binding protein BceA [K19079]
  SLGD_02181: ABC transporter, ATP-binding/permease protein [K18104; EC 7.6.2.2]
  SLGD_02186: Teichoic acid translocation permease protein TagG [K09692]
  SLGD_02187: Teichoic acid export ATP-binding protein TagH [K09693; EC 7.5.2.4]
  SLGD_02193: Manganese ABC transporter, ATP-binding protein SitB [K19973; EC 7.2.2.5]
  SLGD_02194: Manganese ABC transporter, inner membrane permease protein SitD [K19976]
  SLGD_02195: Manganese ABC transporter, periplasmic-binding protein SitA [K19975]
  SLGD_02451: Methionine ABC transporter substrate-binding protein [K02073]
  SLGD_02452: Methionine ABC transporter permease protein [K02072]
  SLGD_02453: Methionine ABC transporter ATP-binding protein [K02071]
  SLGD_02454: ABC transporter ATP-binding protein [K14699; EC 7.-.-.-]
  SLGD_02455: ATPase and permease components of ABC-type multidrug transport system [K14698; EC 7.-.-.-]
  SLGD_02527: ABC transporter ATP-binding protein [K11631]
  SLGD_02528: Bacitracin export permease protein BceB [K11632]
  SLGD_02532: Phosphonate ABC transporter phosphate-binding periplasmic component [K02044]

## Compounds on the reference map, across all species
Orthophosphate; L-Glutamate; D-Glucose; Heme; Manganese; Glycine; Zinc cation; L-Alanine; L-Lysine; L-Aspartate; Glutathione; Sulfate; L-Arginine; L-Glutamine; L-Serine; Copper; L-Ornithine; L-Phenylalanine; Urea; Nitrite; Sucrose; sn-Glycerol 3-phosphate; D-Fructose; Oligopeptide; Dipeptide; Choline; Glycerol; Biotin; D-Ribose; L-Leucine; Putrescine; L-Histidine; myo-Inositol; N-Acetyl-D-glucosamine; L-Proline; L-Amino acid; D-Mannose; Cobalt ion; D-Xylose; L-Valine; Cellobiose; L-Threonine; Maltose; Adenosine; Lactose; Nitrate; Taurine; Riboflavin; L-Arabinose; HCO3-; Nickel; Inosine; Uridine; Spermidine; Thiosulfate; Deoxyguanosine; D-Galacturonate; Lipopolysaccharide; Thiamine; Xylitol; Guanosine; Mannitol; L-Isoleucine; 5-Aminolevulinate; Pectate; Cytidine; Carnitine; L-Cystine; Raffinose; Erythritol; Deoxyuridine; Deoxyadenosine; Betaine; D-Sorbitol; D-Methionine; Phospholipid; Deoxycytidine; Choline sulfate; Cyclomaltodextrin; alpha,alpha-Trehalose; Orthophosphoric monoester; Hydroxyproline; Inositol 1-phosphate; 4-Trimethylammoniobutanoate; 4-Amino-5-hydroxymethyl-2-methylpyrimidine; Sodium cation; Cyanate; D-Allose; Phthalate; Xylobiose; Bacitracin; Chitobiose; Nopaline; D-Rhamnose; Xanthosine; Lipoprotein; Maltotriose; Maltodextrin; Oleandomycin; Isomaltotriose; Digalacturonate; 2-Aminoethylphosphonate; Galactose oligosaccharide; Methyl beta-D-galactoside; (E)-4-(Trimethylammonio)but-2-enoate; Octopine; Ciprofloxacin; Melibiose; Deoxyinosine; Vitamin B12; Fe(III)hydroxamate; Fe(III)dicitrate; Fe-enterobactin; Molybdate; Norfloxacin; Capsular polysaccharide; Lipo-oligosaccharide; Teichoic acid; Hemine; Sparfloxacin; Moxifloxacin; Polymyxin B; Colistin sulfate; Fe2+; Fe3+; Alkanesulfonate; Coelichelin; AI-2; Mannopine; Nickel(2+); N-Formyl-4-amino-5-aminomethyl-2-methylpyrimidine; alpha-1,5-L-Arabinobiose; alpha-1,5-L-Arabinotriose; alpha-1,5-L-Arabinotetraose; Aldotetraouronic acid; Tungstate; D-Galactofuranose; S-Methyl-L-cysteine; Maltotetraose
